MapMan bin: TCA / org transformation > other organic acid transformatons > aconitase
Species: Eucalyptus grandis
Database: MapMan bin assignment (MapMan 3, Phytozome 201)
Identifier: 8.2.3
Parent bin: TCA / org transformation > other organic acid transformations

Genes assigned to this bin (1):
- EUGRSUZ_A01127
